# CSMD2
Organism: Homo sapiens
Evidence: text mining, prediction, high-throughput screens or automatic expansion of pathway diagrams; not curated as such by hand
Identifier: Q7Z408
Protein name: CUB and sushi domain-containing protein 2

Text-mined or predicted regulation:
Transcription factors without a cited paper, each regulates transcription of CSMD2: AHR, AR, ARNT, ASCL1, CLOCK, PAX8, POU5F1, ZNF143, ZNF750 [ReMap, DoRothEA confidence D]; CEBPA [JASPAR, PAZAR, DoRothEA confidence C]; CTCF, PRDM14 [PAZAR, ReMap, DoRothEA confidence B]; EGR1, ESR1, FOS, FOXA1, SOX2, TFAP2C [PAZAR, DoRothEA confidence D]; HNF4A [HOCOMOCO, JASPAR, PAZAR, DoRothEA confidence C]; ZNF24 [JASPAR, ReMap, DoRothEA confidence C]